MapMan bin: Photosynthesis > photorespiration > hydroxypyruvate reductase activities > non-peroxisomal hydroxypyruvate reductase (HPR)
Species: Aquilegia oxysepala
Database: MapMan bin assignment (PLAZA 5.0)
Identifier: 1.3.6.2
Parent bin: Photosynthesis > photorespiration > hydroxypyruvate reductase activities

Genes assigned to this bin (6):
Aqoxy5G03948 Aqoxy7G03838 Aqoxy7G03841 Aqoxy5G03949 Aqoxy7G03840 Aqoxy7G00510
